Efferocytosis - Sphingomonas changnyeongensis
KEGG pathway schy04148
Organism: Sphingomonas changnyeongensis (Prokaryotes > Bacteria > Alphaproteobacteria > Sphingomonas)
The steps and any description are KEGG's general ones. This genome's genes are matched to them by orthology.
Class: Cellular Processes > Transport and catabolism

Genes:
* GVO57_08215: type III PLP-dependent enzyme [K01581; EC 4.1.1.17]
* petA (GVO57_00110): ubiquinol-cytochrome c reductase iron-sulfur subunit [K00411; EC 7.1.1.8]
